ATP-dependent chromatin remodeling - Plasmodium cynomolgi
KEGG pathway pcy03082
Organism: Plasmodium cynomolgi (Eukaryotes > Protists > Alveolates > Apicomplexans)
Genes are placed on KEGG's reference pathway by orthology. The organism may not use every step.
Class: Genetic Information Processing > Chromosome

[Genes]
  PCYB_091120: helicase [K11654; EC 5.6.2.-]
  PCYB_021370: chromatin assembly factor 1 protein WD40 domain [K10752]
  PCYB_123320: chromatin assembly factor 1 P55 subunit [K10752]
  PCYB_132560: chromatin assembly factor 1 P55 subunit [K10752]
  PCYB_073330: histone deacetylase [K06067; EC 3.5.1.98]
  PCYB_041430: helicase [K11647; EC 5.6.2.-]
  PCYB_133450: actin [K11340]
  PCYB_092320: ubiquitin C-terminal hydrolase family 1 [K05610; EC 3.4.19.12]
  PCYB_091300: RuvB DNA helicase [K04499; EC 5.6.2.4]
  PCYB_143850: RuvB-like 1 [K04499; EC 5.6.2.4]
  PCYB_111840: RuvB-like 2 [K11338; EC 5.6.2.3]
  PCYB_112940: hypothetical protein [K11324]
  PCYB_012020: gas41 homologue [K11341]
  PCYB_082890: histone H2A [K11251]
  PCYB_113970: histone H2A [K11251]
  PCYB_134080: hypothetical protein [K11663]
  PCYB_143870: hypothetical protein [K11344]
